Agmatine biosynthesis in Mixta intestinalis

Class: Amine and polyamine biosynthesis. Proteins placed by automatic annotation (unreviewed entries).

Sub-pathway: agmatine from L-arginine
Step 1 of 1: arginine decarboxylase (EC 4.1.1.19). Genes: speA (C7M51_02655, A0A6P1Q293)
  L-arginine + H(+) = agmatine + CO2 [RHEA:17641]
